L-arabinose degradation via L-ribulose in Mobilisporobacter senegalensis

Class: Carbohydrate degradation. Proteins placed by automatic annotation (unreviewed entries).

Sub-pathway: D-xylulose 5-phosphate from L-arabinose (bacterial route)
Step 1 of 3: L-arabinose isomerase (EC 5.3.1.4). Genes: araA (EDD66_102145, A0A3N1XV46)
  beta-L-arabinopyranose = L-ribulose [RHEA:14821]
Step 2 of 3: ribulokinase (EC 2.7.1.16). Genes: araB (EDD66_108107, A0A3N1XI80), araB (EDD66_102146, A0A3N1XV40)
  D-ribulose + ATP = D-ribulose 5-phosphate + ADP + H(+) [RHEA:17601]
  L-ribulose + ATP = L-ribulose 5-phosphate + ADP + H(+) [RHEA:22072]
Step 2 of 3: ribulokinase (EC 2.7.1.16). Genes: araB (EDD66_10299, A0A3N1XW05)
  L-ribulose + ATP = L-ribulose 5-phosphate + ADP + H(+) [RHEA:22072]
  D-ribulose + ATP = D-ribulose 5-phosphate + ADP + H(+) [RHEA:17601]
